Organism: Homo sapiens

Components:
CRTAP (Cartilage-associated protein, UniProt O75718)
P3H1 (Prolyl 3-hydroxylase 1, UniProt Q32P28)
VPS37D (Vacuolar protein sorting-associated protein 37D, UniProt Q86XT2)
P3H2 (Prolyl 3-hydroxylase 2, UniProt Q8IVL5)
TOR4A (Torsin-4A, UniProt Q9NXH8)

hu.MAP: huMAP3_08398.1
Evidence: machine learning method evidence used in automatic assertion (ECO:0008004)

Complex: Predicted complex CRTAP-P3H1-P3H2-TOR4A and others
Complex Portal accession: CPX-14240